N-acetylmuramate degradation in Tessaracoccus oleiagri

Class: Amino-sugar metabolism. Proteins placed by automatic annotation (unreviewed entries).

Member: N-acetylmuramic acid 6-phosphate etherase (EC 4.2.1.126). Genes: murQ (SAMN04488242_0609, A0A1G9HZ94)
  N-acetyl-D-muramate 6-phosphate + H2O = N-acetyl-D-glucosamine 6-phosphate + (R)-lactate [RHEA:26410]
